Glycine biosynthesis in Methanobacterium congolense

Class: Amino-acid biosynthesis. Proteins placed by automatic annotation (unreviewed entries).

Sub-pathway: glycine from L-serine
Step 1 of 1. Genes: glyA (MCBB_2244, A0A1D3L571)
  5,10-methylenetetrahydromethanopterin + glycine + H2O = 5,6,7,8-tetrahydromethanopterin + L-serine [RHEA:47104]
